A KEGG organism pathway
Organism: Roseimaritima multifibrata (Prokaryotes > Bacteria > Planctomycetota > Roseimaritima)
Genes are placed on KEGG's reference pathway by orthology. The organism may not use every step.

## Reactions
  D-Glucose 1-phosphate => dTDP-glucose. dTTP + D-Glucose 1-phosphate <=> Diphosphate + dTDP-glucose (R02328, EC 2.7.7.24). Catalysed by glucose-1-phosphate thymidylyltransferase: rmlA (FF011L_49010).
  dTDP-glucose => dTDP-4-oxo-6-deoxy-D-glucose. dTDP-glucose <=> dTDP-4-oxo-6-deoxy-D-glucose + H2O (R06513, EC 4.2.1.46). Catalysed by dTDP-glucose 4,6-dehydratase: rfbB (FF011L_07810).

This pathway is Acarbose and validamycin biosynthesis - Roseimaritima multifibrata.
KEGG pathway rml00525
Class: Metabolism > Biosynthesis of other secondary metabolites
